Aminoacyl-tRNA synthetases in Galbibacter BG1

Genome GCF_013391805.1 (Bacteroidota); 20 of 26 orthologous groups present.

- AlaS, Alanyl-tRNA synthetase (COG0013; EC 6.1.1.7): HX109_RS09225 (WP_178951328.1, 875 aa)
- AsnS, Aspartyl/asparaginyl-tRNA synthetase (COG0017; EC 6.1.1.22): HX109_RS04560 (WP_178950023.1, 477 aa)
- ArgS, Arginyl-tRNA synthetase (COG0018; EC 6.1.1.19): HX109_RS02655 (WP_178949670.1, 594 aa)
- AspS, Aspartyl-tRNA synthetase (COG0173; EC 6.1.1.12): HX109_RS06830 (WP_178950515.1, 582 aa)
- CysS, Cysteinyl-tRNA synthetase (COG0215; EC 6.1.1.16): HX109_RS11135 (WP_178951972.1, 495 aa)
- GatA, Asp-tRNAAsn/Glu-tRNAGln amidotransferase A subunit or related amidase (COG0154; EC 6.3.5.7): HX109_RS01670 (WP_178949489.1, 548 aa)
- GRS1, Glycyl-tRNA synthetase (COG0423; EC 6.1.1.14): HX109_RS07325 (WP_178950674.1, 514 aa)
- HisS, Histidyl-tRNA synthetase (COG0124; EC 6.1.1.21): HX109_RS00275 (WP_178949227.1, 456 aa)
- IleS, Isoleucyl-tRNA synthetase (COG0060; EC 6.1.1.5): HX109_RS07195 (WP_178950632.1, 1131 aa)
- LeuS, Leucyl-tRNA synthetase (COG0495; EC 6.1.1.4): HX109_RS05785 (WP_178950245.1, 1014 aa)
- LysU, Lysyl-tRNA synthetase (class II) (COG1190; EC 6.1.1.6): HX109_RS09245 (WP_178951336.1, 563 aa)
- MetG, Methionyl-tRNA synthetase (COG0143; EC 6.1.1.10): HX109_RS03955 (WP_178949907.1, 698 aa)
- PheS, Phenylalanyl-tRNA synthetase alpha subunit (COG0016; EC 6.1.1.20): HX109_RS07090 (WP_178950601.1, 339 aa)
- PheT, Phenylalanyl-tRNA synthetase beta subunit (COG0072; EC 6.1.1.20): HX109_RS15610 (WP_178953722.1, 808 aa)
- ProS, Prolyl-tRNA synthetase (COG0442; EC 6.1.1.15): HX109_RS11175 (WP_178951988.1, 491 aa)
- SerS, Seryl-tRNA synthetase (COG0172; EC 6.1.1.11): HX109_RS08010 (WP_178950923.1, 422 aa)
- TrpS, Tryptophanyl-tRNA synthetase (COG0180; EC 6.1.1.2): HX109_RS06125 (WP_178950308.1, 322 aa)
- TyrS, Tyrosyl-tRNA synthetase (COG0162; EC 6.1.1.1): HX109_RS05350 (WP_178950166.1, 437 aa)
- ThrS, Threonyl-tRNA synthetase (COG0441; EC 6.1.1.3): HX109_RS01970 (WP_178949542.1, 646 aa)
- ValS, Valyl-tRNA synthetase (COG0525; EC 6.1.1.9): HX109_RS02565 (WP_178949653.1, 885 aa)
Not found in this genome: GatB (COG0064), GatC (COG0721), GlyS (COG0751), GlyQ (COG0752), LysS (COG1384), SepRS (COG2024)
